UDP-alpha-D-glucuronate biosynthesis in Gossypium raimondii

Class: Nucleotide-sugar biosynthesis. Proteins placed by automatic annotation (unreviewed entries).

Sub-pathway: UDP-alpha-D-glucuronate from UDP-alpha-D-glucose
Step 1 of 1: UDP-glucose 6-dehydrogenase (EC 1.1.1.22). Genes: B456_008G177900 (A0A0D2PWP9), B456_001G077900 (A0A0D2QM19), B456_005G144700 (A0A0D2RLH4), B456_007G081800 (A0A0D2S9A2), B456_008G095900 (A0A0D2U085), B456_013G092600 (A0A0D2VBF0)
  UDP-alpha-D-glucose + 2 NAD(+) + H2O = UDP-alpha-D-glucuronate + 2 NADH + 3 H(+) [RHEA:23596]
